Organism: Cognatiyoonia sediminum. Proteins placed by automatic annotation (unreviewed entries).

Sub-pathway: heme A from heme O
Step 1 of 1: heme a synthase (EC 1.17.99.9). Genes: ctaA (SAMN05444003_0719, A0A1M5M9Y5)
  Fe(II)-heme o + 2 A + H2O = Fe(II)-heme a + 2 AH2 [RHEA:63388]

Pathway: heme A biosynthesis (porphyrin-containing compound metabolism) in Cognatiyoonia sediminum.
